# Protein biosynthesis > ribosome biogenesis

Organism: Oropetium thomaeum
Source: MapMan bin assignment (PLAZA 5.0)

Protein biosynthesis > ribosome biogenesis > rRNA biosynthesis (33):
Ot_Chr10_g24015, Ot_Chr1_g02616, Ot_Chr1_g14142, Ot_Chr1_g14209, Ot_Chr1_g19910, Ot_Chr1_g20210, Ot_Chr1_g21028, Ot_Chr1_gn30706, Ot_Chr1_gn30770, Ot_Chr1_gn31546, Ot_Chr1_gn31603, Ot_Chr1_gn31604, Ot_Chr2_g05689, Ot_Chr2_g10626, Ot_Chr2_g23433, Ot_Chr3_g07330, Ot_Chr3_g18632, Ot_Chr3_g18659, Ot_Chr3_g22315, Ot_Chr4_g00111, Ot_Chr4_g00657, Ot_Chr4_g01334, Ot_Chr4_g01351, Ot_Chr4_g24818, Ot_Chr5_g03466,
Ot_Chr6_g01936, Ot_Chr6_g08836, Ot_Chr6_g22714, Ot_Chr7_g10348, Ot_Chr7_g10426, Ot_Chr7_g13433, Ot_Chr9_g14039, Ot_Chr9_gn39418

Protein biosynthesis > ribosome biogenesis > large ribosomal subunit (LSU) (150):
Ot_Chr10_g17070, Ot_Chr10_g18270, Ot_Chr10_g21825, Ot_Chr10_g26127, Ot_Chr10_gn30402, Ot_Chr1_g02615, Ot_Chr1_g02738, Ot_Chr1_g02797, Ot_Chr1_g04434, Ot_Chr1_g04512, Ot_Chr1_g09354, Ot_Chr1_g09464, Ot_Chr1_g09466, Ot_Chr1_g13127, Ot_Chr1_g19073, Ot_Chr1_g19192, Ot_Chr1_g19927, Ot_Chr1_g19964, Ot_Chr1_g20126, Ot_Chr1_g20968, Ot_Chr1_g21108, Ot_Chr1_g25711, Ot_Chr1_gn30529, Ot_Chr1_gn30535, Ot_Chr1_gn30538,
Ot_Chr1_gn30629, Ot_Chr1_gn31053, Ot_Chr1_gn31242, Ot_Chr1_gn31930, Ot_Chr2_g05587, Ot_Chr2_g06064, Ot_Chr2_g06234, Ot_Chr2_g16225, Ot_Chr2_g16290, Ot_Chr2_g17151, Ot_Chr2_g17326, Ot_Chr2_g17667, Ot_Chr2_g23510, Ot_Chr2_g24267, Ot_Chr2_gn32163, Ot_Chr2_gn32184, Ot_Chr2_gn32395, Ot_Chr2_gn32553, Ot_Chr2_gn32948, Ot_Chr2_gn32986, Ot_Chr2_gn32987, Ot_Chr2_gn33081, Ot_Chr3_g07080, Ot_Chr3_g12525, Ot_Chr3_g12605,
Ot_Chr3_g12868, Ot_Chr3_g13070, Ot_Chr3_g18001, Ot_Chr3_g18638, Ot_Chr3_g18841, Ot_Chr3_g22896, Ot_Chr3_g23980, Ot_Chr3_g26354, Ot_Chr3_gn33558, Ot_Chr3_gn33559, Ot_Chr3_gn33910, Ot_Chr3_gn34159, Ot_Chr3_gn34530, Ot_Chr4_g00036, Ot_Chr4_g01096, Ot_Chr4_g01233, Ot_Chr4_g01284, Ot_Chr4_g01312, Ot_Chr4_g01353, Ot_Chr4_g06335, Ot_Chr4_g07472, Ot_Chr4_g07571, Ot_Chr4_g07605, Ot_Chr4_g08105, Ot_Chr4_g08139,
Ot_Chr4_g08305, Ot_Chr4_g19721, Ot_Chr4_g19919, Ot_Chr4_g22578, Ot_Chr4_g23602, Ot_Chr4_g23605, Ot_Chr4_g23687, Ot_Chr4_g23708, Ot_Chr4_g25113, Ot_Chr4_g27218, Ot_Chr4_gn34999, Ot_Chr4_gn35000, Ot_Chr4_gn35434, Ot_Chr5_g02990, Ot_Chr5_g03043, Ot_Chr5_g03475, Ot_Chr5_g03863, Ot_Chr5_g03874, Ot_Chr5_g03882, Ot_Chr5_g04033, Ot_Chr5_g04884, Ot_Chr5_g04947, Ot_Chr5_g05310, Ot_Chr5_g05360, Ot_Chr5_g05371,
Ot_Chr5_gn36005, Ot_Chr5_gn36110, Ot_Chr5_gn36140, Ot_Chr5_gn36228, Ot_Chr5_gn36244, Ot_Chr5_gn36259, Ot_Chr6_g01316, Ot_Chr6_g01573, Ot_Chr6_g01619, Ot_Chr6_g01792, Ot_Chr6_g08847, Ot_Chr6_g09006, Ot_Chr6_g12023, Ot_Chr6_gn36744, Ot_Chr6_gn36846, Ot_Chr6_gn36899, Ot_Chr7_g09550, Ot_Chr7_g10226, Ot_Chr7_g10229, Ot_Chr7_g10403, Ot_Chr7_g13422, Ot_Chr7_g13500, Ot_Chr7_g16757, Ot_Chr7_g24436, Ot_Chr7_g27975,
Ot_Chr7_gn37771, Ot_Chr7_gn37774, Ot_Chr7_gn38147, Ot_Chr7_gn38253, Ot_Chr7_gn38394, Ot_Chr9_g02232, Ot_Chr9_g02335, Ot_Chr9_g13676, Ot_Chr9_g13742, Ot_Chr9_g13935, Ot_Chr9_g14443, Ot_Chr9_g14485, Ot_Chr9_g14606, Ot_Chr9_g14731, Ot_Chr9_g14737, Ot_Chr9_g20355, Ot_Chr9_g23139, Ot_Chr9_g23646, Ot_Chr9_gn39402, Ot_Chr9_gn39612, Ot_Chr9_gn39614, Ot_Un128_g09615, Ot_Un140_g03382, Ot_Un81_g15507, Ot_Un97_gn41170

Protein biosynthesis > ribosome biogenesis > small ribosomal subunit (SSU) (109):
Ot_Chr10_g16960, Ot_Chr10_g17016, Ot_Chr10_g17037, Ot_Chr10_g24182, Ot_Chr10_g26113, Ot_Chr10_gn30220, Ot_Chr1_g02537, Ot_Chr1_g09336, Ot_Chr1_g11201, Ot_Chr1_g11277, Ot_Chr1_g14171, Ot_Chr1_g14218, Ot_Chr1_g19155, Ot_Chr1_g20951, Ot_Chr1_g21057, Ot_Chr1_gn30510, Ot_Chr1_gn30549, Ot_Chr1_gn30875, Ot_Chr1_gn31259, Ot_Chr1_gn31300, Ot_Chr1_gn31740, Ot_Chr1_gn31743, Ot_Chr2_g04551, Ot_Chr2_g06333, Ot_Chr2_g11006,
Ot_Chr2_g15952, Ot_Chr2_g16370, Ot_Chr2_g17356, Ot_Chr2_g17647, Ot_Chr2_g22093, Ot_Chr3_g10016, Ot_Chr3_g17758, Ot_Chr3_g18642, Ot_Chr3_g18696, Ot_Chr3_g27012, Ot_Chr3_g28221, Ot_Chr3_gn33881, Ot_Chr3_gn34309, Ot_Chr3_gn34516, Ot_Chr4_g00074, Ot_Chr4_g00103, Ot_Chr4_g00409, Ot_Chr4_g00689, Ot_Chr4_g01038, Ot_Chr4_g01290, Ot_Chr4_g07477, Ot_Chr4_g07844, Ot_Chr4_g07877, Ot_Chr4_g07942, Ot_Chr4_g08141,
Ot_Chr4_g08370, Ot_Chr4_g19649, Ot_Chr4_g19669, Ot_Chr4_g19771, Ot_Chr4_g19778, Ot_Chr4_g23735, Ot_Chr4_g24595, Ot_Chr4_g25130, Ot_Chr4_gn34942, Ot_Chr4_gn35004, Ot_Chr4_gn35140, Ot_Chr4_gn35235, Ot_Chr5_g02954, Ot_Chr5_g03025, Ot_Chr5_g03326, Ot_Chr5_g03328, Ot_Chr5_g03592, Ot_Chr5_g05401, Ot_Chr5_gn35931, Ot_Chr5_gn36075, Ot_Chr5_gn36247, Ot_Chr5_gn36313, Ot_Chr6_g01502, Ot_Chr6_g01675, Ot_Chr6_g02105,
Ot_Chr6_g08603, Ot_Chr6_g08663, Ot_Chr6_g08888, Ot_Chr6_g12032, Ot_Chr6_g12288, Ot_Chr6_gn36728, Ot_Chr6_gn36748, Ot_Chr6_gn37005, Ot_Chr6_gn37318, Ot_Chr6_gn37445, Ot_Chr6_gn37446, Ot_Chr7_g04780, Ot_Chr7_g04802, Ot_Chr7_g10437, Ot_Chr7_g10444, Ot_Chr7_g10480, Ot_Chr7_g10570, Ot_Chr7_g13363, Ot_Chr7_g16507, Ot_Chr7_g16606, Ot_Chr7_g16789, Ot_Chr7_g24376, Ot_Chr7_gn37689, Ot_Chr7_gn37749, Ot_Chr7_gn37775,
Ot_Chr7_gn37934, Ot_Chr7_gn37935, Ot_Chr7_gn37990, Ot_Chr7_gn38044, Ot_Chr9_g13759, Ot_Chr9_g14486, Ot_Chr9_g23195, Ot_Chr9_gn39636, Ot_Un131_gn40081

Protein biosynthesis > ribosome biogenesis > ribosome assembly (1):
Ot_Chr2_g06213

Identifier: 17.1
Parent bin: Protein biosynthesis
Child terms with annotated genes: Protein biosynthesis > ribosome biogenesis > rRNA biosynthesis (33); Protein biosynthesis > ribosome biogenesis > large ribosomal subunit (LSU) (150); Protein biosynthesis > ribosome biogenesis > small ribosomal subunit (SSU) (109); Protein biosynthesis > ribosome biogenesis > ribosome assembly (1)
